Tricarboxylic acid cycle in Flavobacterium xinjiangense

Class: Carbohydrate metabolism. Proteins placed by automatic annotation (unreviewed entries).

Sub-pathway: (S)-malate from fumarate
Step 1 of 1: fumarate hydratase (EC 4.2.1.2). Genes: fumC (SAMN05216269_10447, A0A1M7I8P2)
  (S)-malate = fumarate + H2O [RHEA:12460]

Sub-pathway: oxaloacetate from (S)-malate (quinone route)
Step 1 of 1: malate dehydrogenase (quinone) (EC 1.1.5.4). Genes: mqo (SAMN05216269_104157, A0A1M7ILF1)
  (S)-malate + a quinone = a quinol + oxaloacetate [RHEA:46012]

Sub-pathway: isocitrate from oxaloacetate
Step 1 of 2: citrate synthase (unknown stereospecificity) (EC 2.3.3.16); citrate (Si)-synthase (EC 2.3.3.1). Genes: SAMN05216269_112109 (A0A1M7NW59)
  oxaloacetate + acetyl-CoA + H2O = citrate + CoA + H(+) [RHEA:16845]
Step 2 of 2: aconitate hydratase (EC 4.2.1.3). Genes: SAMN05216269_1015 (A0A1M7D5R1)
  citrate = D-threo-isocitrate [RHEA:10336]

Sub-pathway: succinate from succinyl-CoA (ligase route)
Step 1 of 1: succinate--CoA ligase (ADP-forming) (EC 6.2.1.5); succinate--CoA ligase (GDP-forming) (EC 6.2.1.4). Genes: sucC (SAMN05216269_104332, A0A1M7J5W2), sucD (SAMN05216269_10690, A0A1M7KU64)
  succinate + ATP + CoA = succinyl-CoA + ADP + phosphate [RHEA:17661]
  GTP + succinate + CoA = succinyl-CoA + GDP + phosphate [RHEA:22120]
